Pathway: Glycolysis / Gluconeogenesis - Sinomicrobium kalidii
KEGG pathway sinh00010
Organism: Sinomicrobium kalidii (Prokaryotes > Bacteria > Bacteroidota > Sinomicrobium)
Projected from a reference pathway through KEGG orthologs, so not all of it need apply to this organism.
Only part of this genome's gene assignments is listed here.
Class: Metabolism > Carbohydrate metabolism

Glycolysis is the process of converting glucose into pyruvate and generating small amounts of ATP (energy) and NADH (reducing power). It is a central pathway that produces important precursor metabolites: six-carbon compounds of glucose-6P and fructose-6P and three-carbon compounds of glycerone-P, glyceraldehyde-3P, glycerate-3P, phosphoenolpyruvate, and pyruvate. Acetyl-CoA, another important precursor metabolite, is produced by oxidative decarboxylation of pyruvate. When the enzyme genes of this pathway are examined in completely sequenced genomes, the reaction steps of three-carbon compounds from glycerone-P to pyruvate form a conserved core module, which is found in almost all organisms and which sometimes contains operon structures in bacterial genomes. Gluconeogenesis is a synthesis pathway of glucose from noncarbohydrate precursors. It is essentially a reversal of glycolysis with minor variations of alternative paths.

## Gluconeogenesis, oxaloacetate => fructose-6P (module M00003, complete in this genome)
(1) Oxaloacetate => Phosphoenolpyruvate. ATP + Oxaloacetate <=> ADP + Phosphoenolpyruvate + CO2 (R00341, EC 4.1.1.49). Catalysed by phosphoenolpyruvate carboxykinase (ATP): pckA (LS482_09050).
(2) Phosphoenolpyruvate <=> 2-Phospho-D-glycerate. 2-Phospho-D-glycerate <=> Phosphoenolpyruvate + H2O (R00658, EC 4.2.1.11). Catalysed by enolase 1/2/3: eno (LS482_12835).
(3) 2-Phospho-D-glycerate <=> 3-Phospho-D-glycerate (R01518, EC 5.4.2.12). Catalysed by 2,3-bisphosphoglycerate-independent phosphoglycerate mutase: gpmI (LS482_17840).
(4) 3-Phospho-D-glycerate <=> 3-Phospho-D-glyceroyl phosphate. Reaction R01512.
(5) 3-Phospho-D-glyceroyl phosphate <=> D-Glyceraldehyde 3-phosphate. D-Glyceraldehyde 3-phosphate + Orthophosphate + NAD+ <=> 3-Phospho-D-glyceroyl phosphate + NADH + H+ (R01061, EC 1.2.1.12). Catalysed by glyceraldehyde 3-phosphate dehydrogenase (phosphorylating): gap (LS482_03340), gap (LS482_14770).
(6) D-Glyceraldehyde 3-phosphate <=> Glycerone phosphate (R01015, EC 5.3.1.1). Catalysed by triosephosphate isomerase (TIM): tpiA (LS482_17755).
(7) Glycerone phosphate + D-Glyceraldehyde 3-phosphate <=> D-Fructose 1,6-bisphosphate. D-Fructose 1,6-bisphosphate <=> Glycerone phosphate + D-Glyceraldehyde 3-phosphate (R01068, EC 4.1.2.13). Catalysed by fructose-bisphosphate aldolase, class II: fbaA (LS482_03100).
(8) D-Fructose 1,6-bisphosphate => D-Fructose 6-phosphate. D-Fructose 1,6-bisphosphate + H2O <=> D-Fructose 6-phosphate + Orthophosphate (R00762, EC 3.1.3.11). Catalysed by fructose-1,6-bisphosphatase I: fbp (LS482_06575).

## Pyruvate oxidation, pyruvate => acetyl-CoA (module M00307, complete in this genome)
(1) Pyruvate + Thiamin diphosphate => 2-(alpha-Hydroxyethyl)thiamine diphosphate. Pyruvate + Thiamin diphosphate <=> 2-(alpha-Hydroxyethyl)thiamine diphosphate + CO2 (R00014, EC 1.2.4.1). Catalysed by pyruvate dehydrogenase E1 component subunit alpha: pdhA (LS482_06305); pyruvate dehydrogenase E1 component subunit beta: LS482_05040.
(2) 2-(alpha-Hydroxyethyl)thiamine diphosphate + Enzyme N6-(lipoyl)lysine <=> [Dihydrolipoyllysine-residue acetyltransferase] S-acetyldihydrolipoyllysine + Thiamin diphosphate (R03270, EC 1.2.4.1). Catalysed by pyruvate dehydrogenase E1 component subunit alpha: pdhA; pyruvate dehydrogenase E1 component subunit beta: LS482_05040.
(3) [Dihydrolipoyllysine-residue acetyltransferase] S-acetyldihydrolipoyllysine <=> Acetyl-CoA + Enzyme N6-(dihydrolipoyl)lysine. Acetyl-CoA + Enzyme N6-(dihydrolipoyl)lysine <=> CoA + [Dihydrolipoyllysine-residue acetyltransferase] S-acetyldihydrolipoyllysine (R02569, EC 2.3.1.12). Catalysed by pyruvate dehydrogenase E2 component (dihydrolipoyllysine-residue acetyltransferase): LS482_06300.
- Alternative to steps 1-3: Pyruvate => Acetyl-CoA. Pyruvate + CoA + NAD+ <=> Acetyl-CoA + CO2 + NADH + H+ (R00209, EC 1.2.1.104). Catalysed by pyruvate dehydrogenase E1 component subunit alpha: pdhA; pyruvate dehydrogenase E1 component subunit beta: LS482_05040; dihydrolipoyl dehydrogenase: lpdA (LS482_01495), lpdA (LS482_15935); pyruvate dehydrogenase E2 component (dihydrolipoyllysine-residue acetyltransferase): LS482_06300.
(4) Enzyme N6-(dihydrolipoyl)lysine <=> Enzyme N6-(lipoyl)lysine. Enzyme N6-(dihydrolipoyl)lysine + NAD+ <=> Enzyme N6-(lipoyl)lysine + NADH + H+ (R07618, EC 1.8.1.4). Catalysed by dihydrolipoyl dehydrogenase: lpdA.

## Glycolysis (Embden-Meyerhof pathway), glucose => pyruvate (module M00001, partly present)
(1) alpha-D-Glucose => alpha-D-Glucose 6-phosphate. Reaction R01786 or R02189 or R09085.
(2) alpha-D-Glucose 6-phosphate <=> D-Fructose 6-phosphate (R13199, EC 5.3.1.9). Catalysed by glucose-6-phosphate isomerase: pgi (LS482_07645).
(3) D-Fructose 6-phosphate => D-Fructose 1,6-bisphosphate. ATP + D-Fructose 6-phosphate <=> ADP + D-Fructose 1,6-bisphosphate (R00756, EC 2.7.1.11). Catalysed by 6-phosphofructokinase 1: pfkA (LS482_03345), pfkA (LS482_13505).
(4) D-Fructose 1,6-bisphosphate <=> Glycerone phosphate + D-Glyceraldehyde 3-phosphate. Reaction R01068 (fbaA), as in step 7 of module M00003.
(5) Glycerone phosphate <=> D-Glyceraldehyde 3-phosphate. Reaction R01015 (tpiA), as in step 6 of module M00003.
(6) D-Glyceraldehyde 3-phosphate <=> 3-Phospho-D-glyceroyl phosphate. Reaction R01061 (gap), as in step 5 of module M00003.
(7) 3-Phospho-D-glyceroyl phosphate <=> 3-Phospho-D-glycerate. Reaction R01512.
(8) 3-Phospho-D-glycerate <=> 2-Phospho-D-glycerate. Reaction R01518 (gpmI), as in step 3 of module M00003.
(9) 2-Phospho-D-glycerate <=> Phosphoenolpyruvate. Reaction R00658 (eno), as in step 2 of module M00003.
(10) Phosphoenolpyruvate => Pyruvate. ATP + Pyruvate <=> ADP + Phosphoenolpyruvate (R00200, EC 2.7.1.40). Catalysed by pyruvate kinase: pyk (LS482_07005).

## Further reactions
- alpha-D-Glucose <=> beta-D-Glucose (R01602, EC 5.1.3.3). Catalysed by aldose 1-epimerase: LS482_04550, LS482_14580, LS482_19985, LS482_20445.
- alpha-D-Glucose 6-phosphate <=> beta-D-Glucose 6-phosphate (R02739, EC 5.3.1.9). Catalysed by glucose-6-phosphate isomerase: pgi.
- alpha-D-Glucose 6-phosphate <=> beta-D-Fructose 6-phosphate (R02740, EC 5.3.1.9). Catalysed by glucose-6-phosphate isomerase: pgi.
- Pyruvate <=> Phosphoenolpyruvate. ATP + Pyruvate + H2O <=> AMP + Phosphoenolpyruvate + Orthophosphate (R00199, EC 2.7.9.2). Catalysed by pyruvate, water dikinase: ppsA (LS482_13425).
- Acetate => Acetyl-CoA. ATP + Acetate + CoA <=> AMP + Diphosphate + Acetyl-CoA (R00235, EC 6.2.1.1). Catalysed by acetyl-CoA synthetase: acs (LS482_02675).
- Acetaldehyde <=> Acetate. Acetaldehyde + NADP+ + H2O <=> Acetate + NADPH + H+ (R00711, EC 1.2.1.-). Catalysed by aldehyde dehydrogenase: LS482_01265.
- D-Glucose 1-phosphate <=> alpha-D-Glucose 6-phosphate (R00959, EC 5.4.2.2). Catalysed by phosphoglucomutase: LS482_18000.

## Modules complete in this genome
- Glycolysis, core module involving three-carbon compounds (M00002)
- Gluconeogenesis, oxaloacetate => fructose-6P (M00003)
- Pyruvate oxidation, pyruvate => acetyl-CoA (M00307)
